A KEGG organism pathway
Organism: Paucibacter sp. KCTC 42545 (Prokaryotes > Bacteria > Betaproteobacteria > Roseateles)
Derived from the reference map by orthology, which does not show that the pathway is active here.
Only part of this genome's gene assignments is listed here.

Reaction sequence 1:
(1) L-Glutamate => gamma-L-Glutamyl-L-cysteine. ATP + L-Glutamate + L-Cysteine <=> ADP + Orthophosphate + gamma-L-Glutamyl-L-cysteine (R00894, EC 6.3.2.2). Catalysed by glutamate---cysteine ligase: AT984_17980, AT984_20980.
(2) gamma-L-Glutamyl-L-cysteine => Glutathione. ATP + gamma-L-Glutamyl-L-cysteine + Glycine <=> ADP + Orthophosphate + Glutathione (R00497, EC 6.3.2.3). Catalysed by glutathione synthase: AT984_21020.

Further reactions:
* Glutathione => Glutathione disulfide. Hydrogen peroxide + 2 Glutathione <=> Glutathione disulfide + 2 H2O (R00274, EC 1.11.1.9). Catalysed by glutathione peroxidase: AT984_20085.
* Glutathione => Cys-Gly + L-Glutamate. Glutathione + H2O <=> Cys-Gly + L-Glutamate (R00494, EC 3.4.19.13). Catalysed by gamma-glutamyltranspeptidase / glutathione hydrolase: AT984_02555, AT984_05275.
* Cys-Gly => Glycine + L-Cysteine. Cys-Gly + H2O <=> L-Cysteine + Glycine (R00899, EC 3.4.11.1, 3.4.11.2). Catalysed by leucyl aminopeptidase: AT984_06840, AT984_17670; aminopeptidase N: pepN (AT984_13060).
* Glutathione + L-Amino acid => (5-L-Glutamyl)-L-amino acid + Cys-Gly. Glutathione + L-Amino acid <=> Cys-Gly + (5-L-Glutamyl)-L-amino acid (R01262, EC 2.3.2.2). Catalysed by gamma-glutamyltranspeptidase / glutathione hydrolase: AT984_02555, AT984_05275.
* RX + Glutathione => R-S-Glutathione. RX + Glutathione <=> Halide + R-S-Glutathione (R03522, EC 2.5.1.18). Catalysed by glutathione S-transferase: AT984_00330, AT984_01735, AT984_09870, AT984_16565, AT984_16765, AT984_16825, AT984_16835, AT984_17965, AT984_18695, AT984_19435, AT984_20215; prostaglandin-H2 D-isomerase / glutathione transferase: AT984_05445.
* R-S-Glutathione => R-S-Cysteinylglycine + L-Glutamate. R-S-Glutathione + H2O <=> R-S-Cysteinylglycine + L-Glutamate (R03916, EC 2.3.2.2). Catalysed by gamma-glutamyltranspeptidase / glutathione hydrolase: AT984_02555, AT984_05275.
* R-S-Cysteinylglycine => S-Substituted L-cysteine + Glycine. R-S-Cysteinylglycine + H2O <=> S-Substituted L-cysteine + Glycine (R04951, EC 3.4.11.1, 3.4.11.2). Catalysed by leucyl aminopeptidase: AT984_06840, AT984_17670; aminopeptidase N: pepN.
* Glutathione <=> Cys-Gly + 5-Oxoproline (R11861, EC 4.3.2.7). Catalysed by glutathione-specific gamma-glutamylcyclotransferase: AT984_07220.
* Glutathione => Glutathione disulfide. 2 Glutathione + ROOH <=> Glutathione disulfide + H2O + ROH (R12578, EC 1.11.1.27). Catalysed by glutaredoxin/glutathione-dependent peroxiredoxin: AT984_21905.
* NADP+ => NADPH. Isocitrate + NADP+ <=> 2-Oxoglutarate + CO2 + NADPH + H+ (R00267, EC 1.1.1.42). Catalysed by isocitrate dehydrogenase: AT984_11335, AT984_11340.
* NADP+ => NADPH. beta-D-Glucose 6-phosphate + NADP+ <=> D-Glucono-1,5-lactone 6-phosphate + NADPH + H+ (R02736, EC 1.1.1.363, 1.1.1.49). Catalysed by glucose-6-phosphate 1-dehydrogenase: AT984_14835.
* Putrescine => Spermidine. S-Adenosylmethioninamine + Putrescine <=> 5'-Methylthioadenosine + Spermidine (R01920, EC 2.5.1.16). Catalysed by spermidine synthase: AT984_11805.
* Cadaverine => Aminopropylcadaverine. S-Adenosylmethioninamine + Cadaverine <=> 5'-Methylthioadenosine + Aminopropylcadaverine (R08359, EC 2.5.1.16). Catalysed by spermidine synthase: AT984_11805.

Name of this pathway: Glutathione metabolism - Paucibacter sp. KCTC 42545
KEGG pathway pkt00480
Class: Metabolism > Metabolism of other amino acids

Modules complete in this genome:
* Glutathione biosynthesis, glutamate => glutathione (M00118)
